One subsystem of phaeogem Fistulifera solaris, a genome-scale metabolic model of Fistulifera solaris: 3 reactions and 7 genes.

1. aldehyde dehydrogenase family 9 member A1
   4-trimethylammoniobutanal + NAD+ + H2O → 2 H+ + γ-butyrobetaine + NADH  (cytosol)
   Genes: FisN_3Lh282

2. gamma-butyrobetaine dioxygenase
   γ-butyrobetaine + 2-oxoglutarate + dioxygen → L-carnitine + succinate + CO2  (cytosol)
   Genes: (FisN_4Lh298 and FisN_4Hh298) or (FisN_4Hh535 and FisN_4Lh535)

3. trimethyllysine dioxygenase
   N6,N6,N6-trimethyl-L-lysine + 2-oxoglutarate + dioxygen → 3-hydroxy-N6,N6,N6-trimethyl-L-lysine + succinate + CO2  (cytosol)
   Genes: (FisN_4Hh535 and FisN_4Lh535) or (FisN_15Lh140 and FisN_15Hh140) or (FisN_4Lh298 and FisN_4Hh298)

Genes: FisN_4Lh298, FisN_4Hh298, FisN_4Hh535, FisN_4Lh535, FisN_3Lh282, FisN_15Lh140, FisN_15Hh140

Subsystem: L-carnitine biosynthesis